AGORA2 Acidovorax caeni R 24608: Thiamine metabolism
Organism: Acidovorax caeni R 24608
9 reactions and 10 genes.

1. 4-amino-5-hydroxymethyl-2-methylpyrimidine synthetase (AHMMPS)
   5-amino-1-(5-phospho-D-ribosyl)imidazole + Water -> 4-Amino-5-hydroxymethyl-2-methylpyrimidine + glycolaldehyde + 0.5 O2 + hydrogenphosphate  (cytosol)
   Genes: BN2503_RS04210
   MetaNetX MNXR80464

2. hydroxymethylpyrimidine kinase (ATP) (HMPK1), EC 2.7.1.49
   4-Amino-5-hydroxymethyl-2-methylpyrimidine + ATP -> 4-Amino-2-methyl-5-phosphomethylpyrimidine + ADP + proton  (cytosol)
   Genes: BN2503_RS04750 or BN2503_RS05565
   MetaNetX MNXR2985

3. phosphomethylpyrimidine kinase (PMPK), EC 2.7.4.7
   4-Amino-2-methyl-5-phosphomethylpyrimidine + ATP -> 2-Methyl-4-amino-5-hydroxymethylpyrimidine diphosphate + ADP  (cytosol)
   Genes: BN2503_RS04750 or BN2503_RS05565
   MetaNetX MNXR69768

4. thiamine-phosphate diphosphorylase (TMPPP), EC 2.5.1.3
   2-Methyl-4-amino-5-hydroxymethylpyrimidine diphosphate + 4-Methyl-5-(2-phosphoethyl)-thiazole + proton -> Diphosphate + Thiamin monophosphate  (cytosol)
   Genes: BN2503_RS05585
   MetaNetX MNXR55960

5. thiamine-phosphate kinase (TMPK), EC 2.7.4.16
   ATP + Thiamin monophosphate -> ADP + Thiamine diphosphate  (cytosol)
   Genes: BN2503_RS08210

6. 4-amino-2-methyl-5-phosphomethylpyrimidine synthetase (AMPMS2)
   5-amino-1-(5-phospho-D-ribosyl)imidazole + Water + Nicotinamide adenine dinucleotide -> 4-Amino-2-methyl-5-phosphomethylpyrimidine + 2 Formate + 3 proton + Nicotinamide adenine dinucleotide - reduced  (cytosol)
   MetaNetX MNXR68362

7. Glycine oxidase (GLYO), EC 1.4.3.19
   Glycine + O2 -> Hydrogen peroxide + Iminoglycine  (cytosol)
   Genes: BN2503_RS05570
   MetaNetX MNXR94114

8. Glycine oxidase (GLYO1), EC 1.4.3.19, 1.4.3.3
   Glycine + Water + O2 -> glyoxylate + Hydrogen peroxide + Ammonium  (cytosol)
   Genes: BN2503_RS05570

9. thiazole phosphate synthesis (THZPSN)
   ATP + L-cysteine + 1-deoxy-D-xylulose 5-phosphate + L-tyrosine -> 4-Hydroxy-benzyl alcohol + 4-Methyl-5-(2-phosphoethyl)-thiazole + L-alanine + AMP + Carbon dioxide + Water + proton + Diphosphate  (cytosol)
   Genes: BN2503_RS05575 and unknown genes and (BN2503_RS05410 or BN2503_RS01210) and unknown gene and BN2503_RS05580
   MetaNetX MNXR69971